Protein lipoylation via endogenous pathway in Lacibacter luteus

Class: Protein modification. Proteins placed by automatic annotation (unreviewed entries).

Sub-pathway: protein N(6)-(lipoyl)lysine from octanoyl-[acyl-carrier-protein]
Step 1 of 2: lipoyl(octanoyl) transferase (EC 2.3.1.181). Genes: lipB (ESA94_15535, A0A4Q1CG62)
  octanoyl-[ACP] + L-lysyl-[protein] = N(6)-octanoyl-L-lysyl-[protein] + holo-[ACP] + H(+) [RHEA:17665]
Step 2 of 2: lipoyl synthase (EC 2.8.1.8). Genes: lipA (ESA94_16630, A0A4Q1CGE7)
  [[Fe-S] cluster scaffold protein carrying a second [4Fe-4S](2+) cluster] + N(6)-octanoyl-L-lysyl-[protein] + 2 oxidized [2Fe-2S]-[ferredoxin] + 2 S-adenosyl-L-methionine + 4 H(+) = [[Fe-S] cluster scaffold protein] + N(6)-[(R)-dihydrolipoyl]-L-lysyl-[protein] + 4 Fe(3+) + 2 hydrogen sulfide + 2 5'-deoxyadenosine + 2 L-methionine + 2 reduced [2Fe-2S]-[ferredoxin] [RHEA:16585]
